One subsystem of KBase model GCF_000022305.1, a genome-scale metabolic model of [Acidovorax] ebreus TPSY: 18 reactions and 17 genes.
The model file names no subsystems; reactions are grouped by the subsystem or pathway that their identifiers have in BiGG, VMH, KEGG or MetaCyc, so a group may be only a fragment of its pathway.

1. ATP:shikimate 3-phosphotransferase, EC 2.7.1.71
   ATP + Shikimate <=> ADP + H+ + 3-phosphoshikimate  (cytosol)
   Genes: DTPSY_RS00830

2. Phosphoenolpyruvate:3-phosphoshikimate 5-O-(1-carboxyvinyl)-transferase, EC 2.5.1.19
   Phosphoenolpyruvate + 3-phosphoshikimate <=> Phosphate + 5-O--1-Carboxyvinyl-3-phosphoshikimate  (cytosol)
   Genes: DTPSY_RS06985

3. 5-O-(1-Carboxyvinyl)-3-phosphoshikimate phosphate-lyase (chorismate-forming), EC 4.2.3.5
   5-O--1-Carboxyvinyl-3-phosphoshikimate => Phosphate + Chorismate  (cytosol)
   Genes: DTPSY_RS10270

4. Chorismate pyruvate-lyase (amino-accepting), EC 4.1.3.27
   L-Glutamine + Chorismate => Pyruvate + L-Glutamate + H+ + Anthranilate  (cytosol)
   Genes: DTPSY_RS01765 and DTPSY_RS01775

5. N-(5-Phospho-D-ribosyl)anthranilate:pyrophosphate phosphoribosyl-transferase, EC 2.4.2.18
   Anthranilate + PRPP => PPi + H+ + N-5-phosphoribosyl-anthranilate  (cytosol)
   Genes: DTPSY_RS01780

6. N-(5-Phospho-beta-D-ribosyl)anthranilate ketol-isomerase, EC 5.3.1.24
   N-5-phosphoribosyl-anthranilate <=> 1-(2-carboxyphenylamino)-1-deoxyribulose 5-phosphate  (cytosol)
   Genes: DTPSY_RS12985

7. 1-(2-Carboxyphenylamino)-1-deoxy-D-ribulose-5-phosphate carboxy-lyase(cyclizing), EC 4.1.1.48
   H+ + 1-(2-carboxyphenylamino)-1-deoxyribulose 5-phosphate => H2O + CO2 + Indoleglycerol phosphate  (cytosol)
   Genes: DTPSY_RS01785

8. (1S,2R)-1-C-(indol-3-yl)glycerol 3-phosphate D-glyceraldehyde-3-phosphate-lyase, EC 4.1.2.8, 4.2.1.20
   Indoleglycerol phosphate <=> Glyceraldehyde3-phosphate + indol  (cytosol)
   Genes: DTPSY_RS12990 and DTPSY_RS12995

9. L-serine hydro-lyase (adding indole; L-tryptophan-forming), EC 4.2.1.122, 4.2.1.20
   L-Serine + indol => H2O + L-Tryptophan  (cytosol)
   Genes: DTPSY_RS12990 and DTPSY_RS12995

10. chorismate pyruvate-lyase (amino-accepting; anthranilate-forming), EC 4.1.3.27
   NH3 + Chorismate => H2O + Pyruvate + H+ + Anthranilate  (cytosol)
   Genes: DTPSY_RS01765 and DTPSY_RS01775

11. Chorismate pyruvatemutase, EC 5.4.99.5
   Chorismate => Prephenate  (cytosol)

12. Prephenate:NAD+ oxidoreductase(decarboxylating), EC 1.3.1.12
   NAD + Prephenate => NADH + CO2 + p-hydroxyphenylpyruvate  (cytosol)
   Genes: DTPSY_RS06990

13. Prephenate:NADP+ oxidoreductase(decarboxylating), EC 1.3.1.13
   NADP + Prephenate => NADPH + CO2 + p-hydroxyphenylpyruvate  (cytosol)
   Genes: DTPSY_RS06990

14. prephenate hydro-lyase (decarboxylating; phenylpyruvate-forming), EC 4.2.1.51, 4.2.1.91
   H+ + Prephenate => H2O + CO2 + Phenylpyruvate  (cytosol)
   Genes: DTPSY_RS06995

15. Shikimate:NADP+ 3-oxidoreductase, EC 1.1.1.25, 1.1.1.282
   NADP + Shikimate <=> NADPH + H+ + 3-Dehydroshikimate  (cytosol)
   Genes: DTPSY_RS14850

16. Phosphoenolpyruvate:D-erythrose-4-phosphate C-(1-carboxyvinyl)transferase (phosphate hydrolysing, 2-carboxy-2-oxoethyl-forming), EC 2.5.1.54, 4.1.2.15
   H2O + Phosphoenolpyruvate + D-Erythrose4-phosphate => Phosphate + DAHP  (cytosol)
   Genes: DTPSY_RS00100 and DTPSY_RS14790

17. 2-Dehydro-3-deoxy-D-arabino-heptonate 7-phosphate phosphate-lyase (cyclyzing), EC 4.2.3.4
   DAHP => Phosphate + 5-Dehydroquinate  (cytosol)
   Genes: DTPSY_RS03475

18. 3-Dehydroquinate hydro-lyase, EC 4.2.1.10
   5-Dehydroquinate => H2O + 3-Dehydroshikimate  (cytosol)
   Genes: DTPSY_RS10560

Subsystem: Phenylalanine, tyrosine and tryptophan biosynthesis